# Thhalv10013211m.g targets

Organism: Eutrema salsugineum
Source: PlantRegMap
Method: promoter scan with the factor's binding motif, no further support

Genes with the motif in their promoter (222):
Thhalv10011893m.g, Thhalv10010128m.g, Thhalv10024346m.g, Thhalv10029027m.g, Thhalv10002183m.g, Thhalv10019293m.g, Thhalv10003981m.g, Thhalv10014753m.g, Thhalv10028194m.g, Thhalv10004510m.g, Thhalv10011245m.g, Thhalv10020884m.g, Thhalv10005083m.g, Thhalv10021367m.g, Thhalv10017626m.g, Thhalv10023544m.g, Thhalv10002621m.g, Thhalv10009948m.g, Thhalv10017747m.g, Thhalv10007672m.g, Thhalv10008935m.g, Thhalv10020195m.g, Thhalv10015866m.g, Thhalv10016742m.g, Thhalv10020466m.g,
Thhalv10023860m.g, Thhalv10002286m.g, Thhalv10006631m.g, Thhalv10029334m.g, Thhalv10003938m.g, Thhalv10029451m.g, Thhalv10009170m.g, Thhalv10029491m.g, Thhalv10024033m.g, Thhalv10021978m.g, Thhalv10023980m.g, Thhalv10011975m.g, Thhalv10010237m.g, Thhalv10011779m.g, Thhalv10004562m.g, Thhalv10007124m.g, Thhalv10017776m.g, Thhalv10014354m.g, Thhalv10027732m.g, Thhalv10007141m.g, Thhalv10019231m.g, Thhalv10028199m.g, Thhalv10027505m.g, Thhalv10023976m.g, Thhalv10020061m.g,
Thhalv10005672m.g, Thhalv10028329m.g, Thhalv10020174m.g, Thhalv10007418m.g, Thhalv10017611m.g, Thhalv10020286m.g, Thhalv10001880m.g, Thhalv10008713m.g, Thhalv10022293m.g, Thhalv10015795m.g, Thhalv10015784m.g, Thhalv10000751m.g, Thhalv10007131m.g, Thhalv10015971m.g, Thhalv10002160m.g, Thhalv10007099m.g, Thhalv10027031m.g, Thhalv10005651m.g, Thhalv10022772m.g, Thhalv10029463m.g, Thhalv10028699m.g, Thhalv10002196m.g, Thhalv10028212m.g, Thhalv10010449m.g, Thhalv10029332m.g,
Thhalv10023305m.g, Thhalv10025989m.g, Thhalv10000321m.g, Thhalv10022793m.g, Thhalv10014577m.g, Thhalv10005318m.g, Thhalv10012192m.g, Thhalv10023727m.g, Thhalv10029269m.g, Thhalv10019967m.g, Thhalv10006509m.g, Thhalv10007445m.g, Thhalv10028345m.g, Thhalv10026222m.g, Thhalv10018321m.g, Thhalv10017877m.g, Thhalv10008957m.g, Thhalv10015270m.g, Thhalv10002009m.g, Thhalv10011767m.g, Thhalv10023146m.g, Thhalv10010522m.g, Thhalv10027773m.g, Thhalv10019809m.g, Thhalv10015099m.g,
Thhalv10027341m.g, Thhalv10018372m.g, Thhalv10002775m.g, Thhalv10023127m.g, Thhalv10002379m.g, Thhalv10010089m.g, Thhalv10017097m.g, Thhalv10019529m.g, Thhalv10028191m.g, Thhalv10029306m.g, Thhalv10002947m.g, Thhalv10014377m.g, Thhalv10028694m.g, Thhalv10021555m.g, Thhalv10021157m.g, Thhalv10003157m.g, Thhalv10001577m.g, Thhalv10019629m.g, Thhalv10020882m.g, Thhalv10018554m.g, Thhalv10012223m.g, Thhalv10009856m.g, Thhalv10012827m.g, Thhalv10015516m.g, Thhalv10001795m.g,
Thhalv10014888m.g, Thhalv10017749m.g, Thhalv10000714m.g, Thhalv10018884m.g, Thhalv10012161m.g, Thhalv10007546m.g, Thhalv10000584m.g, Thhalv10017257m.g, Thhalv10027823m.g, Thhalv10001914m.g, Thhalv10010903m.g, Thhalv10025386m.g, Thhalv10019492m.g, Thhalv10022797m.g, Thhalv10029424m.g, Thhalv10019757m.g, Thhalv10014994m.g, Thhalv10018786m.g, Thhalv10000332m.g, Thhalv10003541m.g, Thhalv10015402m.g, Thhalv10005870m.g, Thhalv10022503m.g, Thhalv10003021m.g, Thhalv10012089m.g,
Thhalv10029341m.g, Thhalv10010343m.g, Thhalv10024952m.g, Thhalv10005111m.g, Thhalv10025652m.g, Thhalv10012038m.g, Thhalv10011701m.g, Thhalv10019429m.g, Thhalv10001384m.g, Thhalv10017467m.g, Thhalv10023984m.g, Thhalv10027498m.g, Thhalv10028136m.g, Thhalv10013140m.g, Thhalv10029381m.g, Thhalv10027273m.g, Thhalv10019225m.g, Thhalv10024088m.g, Thhalv10000549m.g, Thhalv10010955m.g, Thhalv10013285m.g, Thhalv10001656m.g, Thhalv10007250m.g, Thhalv10019741m.g, Thhalv10028072m.g,
Thhalv10027196m.g, Thhalv10006345m.g, Thhalv10024031m.g, Thhalv10002071m.g, Thhalv10011183m.g, Thhalv10010391m.g, Thhalv10002223m.g, Thhalv10003925m.g, Thhalv10022967m.g, Thhalv10011187m.g, Thhalv10028356m.g, Thhalv10017456m.g, Thhalv10003018m.g, Thhalv10017755m.g, Thhalv10010046m.g, Thhalv10009574m.g, Thhalv10029195m.g, Thhalv10005369m.g, Thhalv10011239m.g, Thhalv10024979m.g, Thhalv10024147m.g, Thhalv10022659m.g, Thhalv10012458m.g, Thhalv10015771m.g, Thhalv10012293m.g,
Thhalv10004379m.g, Thhalv10008319m.g, Thhalv10017847m.g, Thhalv10028290m.g, Thhalv10018362m.g, Thhalv10001673m.g, Thhalv10028317m.g, Thhalv10007661m.g, Thhalv10029461m.g, Thhalv10019445m.g, Thhalv10003508m.g, Thhalv10021487m.g, Thhalv10020246m.g, Thhalv10014071m.g, Thhalv10020090m.g, Thhalv10014054m.g, Thhalv10013349m.g, Thhalv10011589m.g, Thhalv10012042m.g, Thhalv10002045m.g, Thhalv10006070m.g, Thhalv10027803m.g
